Fatty acid and lipid metabolism

Organism: Chara braunii
Source: Plant Reactome R-CBA-3906998; GO: lipid metabolic process (GO:0006629)

Inferred computationally, by protein orthology, from the curated rice pathway; names of forms and residue numbers follow that pathway's proteins.

Part of: Metabolism and regulation
Child pathways:
- Choline biosynthesis I (followed by: Choline biosynthesis III)
- Choline biosynthesis III
- Cholesterol biosynthesis I
- Cholesterol biosynthesis II (via 24,25-dihydrolanosterol)
- Cholesterol biosynthesis III (via desmosterol)
- Glycolipid desaturation
- Phospholipid biosynthesis I
- Sphingolipid metabolism

Genes (sub-pathways included) (29): CBR_g12719, CBR_g18671, CBR_g19107, CBR_g21007, CBR_g21746, CBR_g24274, CBR_g24393, CBR_g25856, CBR_g28542, CBR_g29764, CBR_g34001, CBR_g34020, CBR_g39369, CBR_g40183, CBR_g40206, CBR_g40956, CBR_g41712, CBR_g4358, CBR_g4494, CBR_g48653, CBR_g49954, CBR_g50435, CBR_g52226, CBR_g54204, CBR_g55168, CBR_g57041, CBR_g8031, CBR_g88560, CBR_g8908